# Rsa1.0_02651.1_g00006.1 targets

Organism: Raphanus sativus
Source: PlantRegMap
Method: promoter motif matches that lie in conserved elements or pass the FunTFBS conservation filter

Targets with a functional binding site (FunTFBS) (299):
Rsa1.0_00001.1_g00035.1, Rsa1.0_00004.1_g00018.1, Rsa1.0_00008.1_g00031.1, Rsa1.0_00009.1_g00015.1, Rsa1.0_00009.1_g00016.1, Rsa1.0_00013.1_g00041.1, Rsa1.0_00015.1_g00022.1, Rsa1.0_00015.1_g00082.1, Rsa1.0_00016.1_g00110.1, Rsa1.0_00019.1_g00053.1, Rsa1.0_00019.1_g00071.1, Rsa1.0_00032.1_g00012.1, Rsa1.0_00034.1_g00016.1, Rsa1.0_00036.1_g00033.1, Rsa1.0_00036.1_g00034.1, Rsa1.0_00037.1_g00035.1, Rsa1.0_00041.1_g00008.1, Rsa1.0_00042.1_g00032.1, Rsa1.0_00042.1_g00033.1, Rsa1.0_00046.1_g00030.1, Rsa1.0_00048.1_g00014.1, Rsa1.0_00048.1_g00016.1, Rsa1.0_00052.1_g00017.1, Rsa1.0_00055.1_g00061.1, Rsa1.0_00062.1_g00025.1,
Rsa1.0_00064.1_g00002.1, Rsa1.0_00064.1_g00026.1, Rsa1.0_00065.1_g00032.1, Rsa1.0_00071.1_g00033.1, Rsa1.0_00078.1_g00006.1, Rsa1.0_00084.1_g00013.1, Rsa1.0_00087.1_g00025.1, Rsa1.0_00091.1_g00025.1, Rsa1.0_00092.1_g00076.1, Rsa1.0_00092.1_g00080.1, Rsa1.0_00101.1_g00048.1, Rsa1.0_00101.1_g00049.1, Rsa1.0_00110.1_g00012.1, Rsa1.0_00114.1_g00011.1, Rsa1.0_00116.1_g00050.1, Rsa1.0_00117.1_g00008.1, Rsa1.0_00121.1_g00034.1, Rsa1.0_00124.1_g00030.1, Rsa1.0_00127.1_g00025.1, Rsa1.0_00129.1_g00024.1, Rsa1.0_00131.1_g00053.1, Rsa1.0_00145.1_g00031.1, Rsa1.0_00146.1_g00002.1, Rsa1.0_00161.1_g00008.1, Rsa1.0_00161.1_g00009.1,
Rsa1.0_00171.1_g00021.1, Rsa1.0_00178.1_g00028.1, Rsa1.0_00190.1_g00022.1, Rsa1.0_00190.1_g00023.1, Rsa1.0_00190.1_g00028.1, Rsa1.0_00193.1_g00016.1, Rsa1.0_00195.1_g00029.1, Rsa1.0_00202.1_g00014.1, Rsa1.0_00202.1_g00015.1, Rsa1.0_00203.1_g00012.1, Rsa1.0_00212.1_g00004.1, Rsa1.0_00212.1_g00010.1, Rsa1.0_00221.1_g00002.1, Rsa1.0_00224.1_g00014.1, Rsa1.0_00235.1_g00011.1, Rsa1.0_00240.1_g00003.1, Rsa1.0_00240.1_g00005.1, Rsa1.0_00240.1_g00015.1, Rsa1.0_00243.1_g00003.1, Rsa1.0_00244.1_g00015.1, Rsa1.0_00245.1_g00016.1, Rsa1.0_00248.1_g00017.1, Rsa1.0_00248.1_g00018.1, Rsa1.0_00250.1_g00014.1, Rsa1.0_00251.1_g00017.1,
Rsa1.0_00251.1_g00020.1, Rsa1.0_00251.1_g00042.1, Rsa1.0_00252.1_g00022.1, Rsa1.0_00260.1_g00001.1, Rsa1.0_00269.1_g00015.1, Rsa1.0_00269.1_g00020.1, Rsa1.0_00270.1_g00003.1, Rsa1.0_00271.1_g00011.1, Rsa1.0_00273.1_g00034.1, Rsa1.0_00285.1_g00003.1, Rsa1.0_00299.1_g00008.1, Rsa1.0_00305.1_g00025.1, Rsa1.0_00320.1_g00001.1, Rsa1.0_00322.1_g00001.1, Rsa1.0_00322.1_g00005.1, Rsa1.0_00322.1_g00015.1, Rsa1.0_00324.1_g00004.1, Rsa1.0_00336.1_g00002.1, Rsa1.0_00341.1_g00030.1, Rsa1.0_00342.1_g00004.1, Rsa1.0_00342.1_g00005.1, Rsa1.0_00363.1_g00001.1, Rsa1.0_00371.1_g00015.1, Rsa1.0_00380.1_g00023.1, Rsa1.0_00381.1_g00018.1,
Rsa1.0_00387.1_g00014.1, Rsa1.0_00388.1_g00009.1, Rsa1.0_00389.1_g00017.1, Rsa1.0_00389.1_g00018.1, Rsa1.0_00399.1_g00018.1, Rsa1.0_00401.1_g00009.1, Rsa1.0_00403.1_g00008.1, Rsa1.0_00416.1_g00004.1, Rsa1.0_00417.1_g00034.1, Rsa1.0_00417.1_g00035.1, Rsa1.0_00422.1_g00019.1, Rsa1.0_00429.1_g00006.1, Rsa1.0_00429.1_g00007.1, Rsa1.0_00454.1_g00012.1, Rsa1.0_00456.1_g00006.1, Rsa1.0_00469.1_g00011.1, Rsa1.0_00475.1_g00012.1, Rsa1.0_00484.1_g00019.1, Rsa1.0_00484.1_g00020.1, Rsa1.0_00485.1_g00012.1, Rsa1.0_00517.1_g00007.1, Rsa1.0_00518.1_g00005.1, Rsa1.0_00525.1_g00020.1, Rsa1.0_00539.1_g00010.1, Rsa1.0_00542.1_g00001.1,
Rsa1.0_00552.1_g00004.1, Rsa1.0_00576.1_g00016.1, Rsa1.0_00576.1_g00017.1, Rsa1.0_00577.1_g00021.1, Rsa1.0_00578.1_g00002.1, Rsa1.0_00583.1_g00016.1, Rsa1.0_00602.1_g00014.1, Rsa1.0_00623.1_g00010.1, Rsa1.0_00628.1_g00002.1, Rsa1.0_00628.1_g00003.1, Rsa1.0_00642.1_g00006.1, Rsa1.0_00644.1_g00003.1, Rsa1.0_00647.1_g00004.1, Rsa1.0_00678.1_g00015.1, Rsa1.0_00730.1_g00003.1, Rsa1.0_00730.1_g00004.1, Rsa1.0_00800.1_g00008.1, Rsa1.0_00800.1_g00009.1, Rsa1.0_00821.1_g00010.1, Rsa1.0_00844.1_g00006.1, Rsa1.0_00851.1_g00010.1, Rsa1.0_00872.1_g00007.1, Rsa1.0_00876.1_g00011.1, Rsa1.0_00890.1_g00010.1, Rsa1.0_00890.1_g00011.1,
Rsa1.0_00890.1_g00016.1, Rsa1.0_00896.1_g00014.1, Rsa1.0_00930.1_g00005.1, Rsa1.0_00934.1_g00009.1, Rsa1.0_00977.1_g00010.1, Rsa1.0_00977.1_g00013.1, Rsa1.0_00991.1_g00004.1, Rsa1.0_00993.1_g00003.1, Rsa1.0_00994.1_g00002.1, Rsa1.0_01001.1_g00005.1, Rsa1.0_01001.1_g00006.1, Rsa1.0_01019.1_g00001.1, Rsa1.0_01118.1_g00004.1, Rsa1.0_01153.1_g00004.1, Rsa1.0_01198.1_g00003.1, Rsa1.0_01204.1_g00002.1, Rsa1.0_01292.1_g00006.1, Rsa1.0_01322.1_g00003.1, Rsa1.0_01376.1_g00009.1, Rsa1.0_01387.1_g00009.1, Rsa1.0_01387.1_g00010.1, Rsa1.0_01413.1_g00002.1, Rsa1.0_01424.1_g00002.1, Rsa1.0_01448.1_g00003.1, Rsa1.0_01530.1_g00008.1,
Rsa1.0_01537.1_g00007.1, Rsa1.0_01540.1_g00012.1, Rsa1.0_01544.1_g00001.1, Rsa1.0_01545.1_g00008.1, Rsa1.0_01569.1_g00002.1, Rsa1.0_01602.1_g00001.1, Rsa1.0_01609.1_g00009.1, Rsa1.0_01639.1_g00004.1, Rsa1.0_01662.1_g00008.1, Rsa1.0_01668.1_g00002.1, Rsa1.0_01701.1_g00008.1, Rsa1.0_01701.1_g00009.1, Rsa1.0_01717.1_g00007.1, Rsa1.0_01724.1_g00004.1, Rsa1.0_01768.1_g00008.1, Rsa1.0_01772.1_g00003.1, Rsa1.0_01803.1_g00012.1, Rsa1.0_01867.1_g00002.1, Rsa1.0_01867.1_g00003.1, Rsa1.0_01867.1_g00007.1, Rsa1.0_01867.1_g00008.1, Rsa1.0_01867.1_g00009.1, Rsa1.0_01896.1_g00011.1, Rsa1.0_01899.1_g00006.1, Rsa1.0_01904.1_g00007.1,
Rsa1.0_01924.1_g00001.1, Rsa1.0_01926.1_g00003.1, Rsa1.0_01926.1_g00004.1, Rsa1.0_01933.1_g00001.1, Rsa1.0_01937.1_g00007.1, Rsa1.0_01941.1_g00003.1, Rsa1.0_01965.1_g00005.1, Rsa1.0_01983.1_g00007.1, Rsa1.0_02046.1_g00009.1, Rsa1.0_02068.1_g00011.1, Rsa1.0_02079.1_g00009.1, Rsa1.0_02079.1_g00010.1, Rsa1.0_02226.1_g00001.1, Rsa1.0_02226.1_g00006.1, Rsa1.0_02300.1_g00004.1, Rsa1.0_02326.1_g00005.1, Rsa1.0_02383.1_g00005.1, Rsa1.0_02383.1_g00006.1, Rsa1.0_02392.1_g00001.1, Rsa1.0_02432.1_g00005.1, Rsa1.0_02471.1_g00003.1, Rsa1.0_02473.1_g00003.1, Rsa1.0_02494.1_g00006.1, Rsa1.0_02506.1_g00002.1, Rsa1.0_02508.1_g00001.1,
Rsa1.0_02529.1_g00006.1, Rsa1.0_02573.1_g00003.1, Rsa1.0_02586.1_g00004.1, Rsa1.0_02605.1_g00009.1, Rsa1.0_02655.1_g00005.1, Rsa1.0_02673.1_g00007.1, Rsa1.0_02680.1_g00005.1, Rsa1.0_02719.1_g00003.1, Rsa1.0_02723.1_g00004.1, Rsa1.0_02800.1_g00002.1, Rsa1.0_02853.1_g00007.1, Rsa1.0_02888.1_g00006.1, Rsa1.0_02888.1_g00009.1, Rsa1.0_02928.1_g00002.1, Rsa1.0_02928.1_g00003.1, Rsa1.0_02929.1_g00007.1, Rsa1.0_02929.1_g00008.1, Rsa1.0_02949.1_g00001.1, Rsa1.0_02991.1_g00008.1, Rsa1.0_02991.1_g00009.1, Rsa1.0_03022.1_g00002.1, Rsa1.0_03028.1_g00002.1, Rsa1.0_03098.1_g00003.1, Rsa1.0_03194.1_g00005.1, Rsa1.0_03280.1_g00008.1,
Rsa1.0_03319.1_g00002.1, Rsa1.0_03326.1_g00001.1, Rsa1.0_03355.1_g00003.1, Rsa1.0_03393.1_g00004.1, Rsa1.0_03418.1_g00004.1, Rsa1.0_03562.1_g00003.1, Rsa1.0_03567.1_g00005.1, Rsa1.0_03713.1_g00003.1, Rsa1.0_03735.1_g00002.1, Rsa1.0_03878.1_g00006.1, Rsa1.0_03962.1_g00003.1, Rsa1.0_04061.1_g00003.1, Rsa1.0_04063.1_g00002.1, Rsa1.0_04081.1_g00003.1, Rsa1.0_04116.1_g00001.1, Rsa1.0_04126.1_g00003.1, Rsa1.0_04405.1_g00002.1, Rsa1.0_04405.1_g00003.1, Rsa1.0_04411.1_g00007.1, Rsa1.0_04511.1_g00003.1, Rsa1.0_04556.1_g00001.1, Rsa1.0_04556.1_g00002.1, Rsa1.0_04816.1_g00002.1, Rsa1.0_04816.1_g00003.1, Rsa1.0_04954.1_g00001.1,
Rsa1.0_05013.1_g00002.1, Rsa1.0_05219.1_g00001.1, Rsa1.0_05267.1_g00003.1, Rsa1.0_05293.1_g00006.1, Rsa1.0_05393.1_g00002.1, Rsa1.0_05396.1_g00002.1, Rsa1.0_05544.1_g00003.1, Rsa1.0_05699.1_g00001.1, Rsa1.0_05749.1_g00003.1, Rsa1.0_05753.1_g00003.1, Rsa1.0_05943.1_g00002.1, Rsa1.0_05951.1_g00002.1, Rsa1.0_06056.1_g00003.1, Rsa1.0_06065.1_g00001.1, Rsa1.0_06092.1_g00004.1, Rsa1.0_06340.1_g00002.1, Rsa1.0_06566.1_g00002.1, Rsa1.0_06618.1_g00002.1, Rsa1.0_06784.1_g00002.1, Rsa1.0_06807.1_g00003.1, Rsa1.0_06978.1_g00001.1, Rsa1.0_07996.1_g00003.1, Rsa1.0_07996.1_g00004.1, Rsa1.0_08048.1_g00003.1

Targets with a motif in a conserved element (485):
Rsa1.0_00566.1_g00002.1, Rsa1.0_00604.1_g00010.1, Rsa1.0_00410.1_g00006.1, Rsa1.0_00010.1_g00030.1, Rsa1.0_00008.1_g00018.1, Rsa1.0_00081.1_g00027.1, Rsa1.0_00570.1_g00002.1, Rsa1.0_06602.1_g00002.1, Rsa1.0_00354.1_g00032.1, Rsa1.0_01625.1_g00002.1, Rsa1.0_00131.1_g00017.1, Rsa1.0_00066.1_g00029.1, Rsa1.0_01273.1_g00003.1, Rsa1.0_00121.1_g00026.1, Rsa1.0_03366.1_g00002.1, Rsa1.0_00345.1_g00003.1, Rsa1.0_02928.1_g00001.1, Rsa1.0_00405.1_g00016.1, Rsa1.0_00100.1_g00039.1, Rsa1.0_00040.1_g00062.1, Rsa1.0_00490.1_g00002.1, Rsa1.0_01873.1_g00001.1, Rsa1.0_00030.1_g00058.1, Rsa1.0_00222.1_g00022.1, Rsa1.0_00087.1_g00090.1,
Rsa1.0_00146.1_g00027.1, Rsa1.0_00087.1_g00004.1, Rsa1.0_01249.1_g00022.1, Rsa1.0_06324.1_g00001.1, Rsa1.0_00640.1_g00006.1, Rsa1.0_04533.1_g00001.1, Rsa1.0_00825.1_g00004.1, Rsa1.0_02854.1_g00004.1, Rsa1.0_02181.1_g00004.1, Rsa1.0_00185.1_g00021.1, Rsa1.0_00621.1_g00002.1, Rsa1.0_01023.1_g00004.1, Rsa1.0_02827.1_g00005.1, Rsa1.0_00604.1_g00009.1, Rsa1.0_04428.1_g00005.1, Rsa1.0_01135.1_g00004.1, Rsa1.0_02253.1_g00008.1, Rsa1.0_02996.1_g00004.1, Rsa1.0_00036.1_g00035.1, Rsa1.0_00354.1_g00011.1, Rsa1.0_02807.1_g00007.1, Rsa1.0_03820.1_g00003.1, Rsa1.0_00171.1_g00020.1, Rsa1.0_01222.1_g00010.1, Rsa1.0_01327.1_g00011.1,
Rsa1.0_02204.1_g00008.1, Rsa1.0_00675.1_g00004.1, Rsa1.0_00037.1_g00028.1, Rsa1.0_02074.1_g00005.1, Rsa1.0_06141.1_g00003.1, Rsa1.0_02109.1_g00005.1, Rsa1.0_00506.1_g00003.1, Rsa1.0_00978.1_g00012.1, Rsa1.0_00346.1_g00015.1, Rsa1.0_00294.1_g00017.1, Rsa1.0_00579.1_g00007.1, Rsa1.0_00064.1_g00011.1, Rsa1.0_01975.1_g00011.1, Rsa1.0_00236.1_g00019.1, Rsa1.0_00263.1_g00005.1, Rsa1.0_00065.1_g00017.1, Rsa1.0_03606.1_g00001.1, Rsa1.0_01507.1_g00005.1, Rsa1.0_05428.1_g00001.1, Rsa1.0_00274.1_g00027.1, Rsa1.0_00371.1_g00006.1, Rsa1.0_01789.1_g00002.1, Rsa1.0_02201.1_g00006.1, Rsa1.0_00612.1_g00004.1, Rsa1.0_01350.1_g00001.1,
Rsa1.0_03631.1_g00006.1, Rsa1.0_00112.1_g00010.1, Rsa1.0_01328.1_g00007.1, Rsa1.0_03820.1_g00002.1, Rsa1.0_00589.1_g00031.1, Rsa1.0_00046.1_g00011.1, Rsa1.0_00006.1_g00035.1, Rsa1.0_00974.1_g00010.1, Rsa1.0_00803.1_g00009.1, Rsa1.0_01410.1_g00009.1, Rsa1.0_00119.1_g00012.1, Rsa1.0_01063.1_g00008.1, Rsa1.0_00990.1_g00004.1, Rsa1.0_01358.1_g00006.1, Rsa1.0_04101.1_g00001.1, Rsa1.0_00050.1_g00024.1, Rsa1.0_00015.1_g00056.1, Rsa1.0_04986.1_g00002.1, Rsa1.0_00078.1_g00015.1, Rsa1.0_00112.1_g00032.1, Rsa1.0_00124.1_g00036.1, Rsa1.0_05839.1_g00002.1, Rsa1.0_02552.1_g00004.1, Rsa1.0_00297.1_g00006.1, Rsa1.0_01578.1_g00008.1,
Rsa1.0_00482.1_g00004.1, Rsa1.0_00383.1_g00026.1, Rsa1.0_00937.1_g00001.1, Rsa1.0_04413.1_g00003.1, Rsa1.0_00709.1_g00011.1, Rsa1.0_00422.1_g00020.1, Rsa1.0_03249.1_g00008.1, Rsa1.0_01865.1_g00004.1, Rsa1.0_02494.1_g00001.1, Rsa1.0_01800.1_g00002.1, Rsa1.0_00131.1_g00016.1, Rsa1.0_00782.1_g00008.1, Rsa1.0_00565.1_g00008.1, Rsa1.0_00786.1_g00009.1, Rsa1.0_00044.1_g00050.1, Rsa1.0_03384.1_g00002.1, Rsa1.0_02807.1_g00008.1, Rsa1.0_00677.1_g00009.1, Rsa1.0_00010.1_g00010.1, Rsa1.0_02575.1_g00002.1, Rsa1.0_02557.1_g00001.1, Rsa1.0_00265.1_g00021.1, Rsa1.0_00014.1_g00009.1, Rsa1.0_00055.1_g00039.1, Rsa1.0_00005.1_g00035.1,
Rsa1.0_00269.1_g00045.1, Rsa1.0_00016.1_g00003.1, Rsa1.0_00032.1_g00021.1, Rsa1.0_03543.1_g00005.1, Rsa1.0_02854.1_g00003.1, Rsa1.0_00182.1_g00016.1, Rsa1.0_01894.1_g00003.1, Rsa1.0_01951.1_g00006.1, Rsa1.0_02184.1_g00002.1, Rsa1.0_00053.1_g00006.1, Rsa1.0_00181.1_g00024.1, Rsa1.0_00055.1_g00040.1, Rsa1.0_00119.1_g00060.1, Rsa1.0_03528.1_g00005.1, Rsa1.0_00167.1_g00008.1, Rsa1.0_03375.1_g00002.1, Rsa1.0_01418.1_g00003.1, Rsa1.0_00168.1_g00012.1, Rsa1.0_06492.1_g00003.1, Rsa1.0_02881.1_g00001.1, Rsa1.0_00341.1_g00024.1, Rsa1.0_03541.1_g00005.1, Rsa1.0_01953.1_g00003.1, Rsa1.0_01545.1_g00003.1, Rsa1.0_00370.1_g00007.1,
Rsa1.0_00052.1_g00015.1, Rsa1.0_02707.1_g00007.1, Rsa1.0_00011.1_g00047.1, Rsa1.0_03955.1_g00003.1, Rsa1.0_00201.1_g00021.1, Rsa1.0_01478.1_g00002.1, Rsa1.0_02884.1_g00004.1, Rsa1.0_01448.1_g00006.1, Rsa1.0_06487.1_g00002.1, Rsa1.0_04955.1_g00002.1, Rsa1.0_00349.1_g00015.1, Rsa1.0_00040.1_g00059.1, Rsa1.0_02722.1_g00004.1, Rsa1.0_00018.1_g00034.1, Rsa1.0_00382.1_g00030.1, Rsa1.0_00088.1_g00001.1, Rsa1.0_01369.1_g00002.1, Rsa1.0_01400.1_g00007.1, Rsa1.0_00160.1_g00011.1, Rsa1.0_00289.1_g00002.1, Rsa1.0_06447.1_g00002.1, Rsa1.0_02235.1_g00007.1, Rsa1.0_00449.1_g00012.1, Rsa1.0_03188.1_g00002.1, Rsa1.0_01585.1_g00001.1,
Rsa1.0_02070.1_g00008.1, Rsa1.0_06356.1_g00003.1, Rsa1.0_00122.1_g00002.1, Rsa1.0_00253.1_g00031.1, Rsa1.0_00533.1_g00009.1, Rsa1.0_00040.1_g00033.1, Rsa1.0_05019.1_g00002.1, Rsa1.0_01881.1_g00005.1, Rsa1.0_00265.1_g00020.1, Rsa1.0_00600.1_g00005.1, Rsa1.0_00701.1_g00005.1, Rsa1.0_02858.1_g00007.1, Rsa1.0_01080.1_g00003.1, Rsa1.0_02774.1_g00007.1, Rsa1.0_00291.1_g00011.1, Rsa1.0_00714.1_g00005.1, Rsa1.0_05052.1_g00001.1, Rsa1.0_00293.1_g00040.1, Rsa1.0_03191.1_g00007.1, Rsa1.0_05144.1_g00001.1, Rsa1.0_03598.1_g00003.1, Rsa1.0_03159.1_g00003.1, Rsa1.0_01819.1_g00005.1, Rsa1.0_04778.1_g00003.1, Rsa1.0_02698.1_g00007.1,
Rsa1.0_00310.1_g00015.1, Rsa1.0_01836.1_g00003.1, Rsa1.0_00038.1_g00027.1, Rsa1.0_00178.1_g00024.1, Rsa1.0_01218.1_g00002.1, Rsa1.0_00100.1_g00037.1, Rsa1.0_00786.1_g00005.1, Rsa1.0_00944.1_g00008.1, Rsa1.0_00406.1_g00012.1, Rsa1.0_01400.1_g00008.1, Rsa1.0_00044.1_g00028.1, Rsa1.0_00101.1_g00024.1, Rsa1.0_00005.1_g00020.1, Rsa1.0_05603.1_g00003.1, Rsa1.0_00015.1_g00049.1, Rsa1.0_00868.1_g00003.1, Rsa1.0_03168.1_g00005.1, Rsa1.0_04876.1_g00002.1, Rsa1.0_00034.1_g00014.1, Rsa1.0_02006.1_g00007.1, Rsa1.0_00480.1_g00022.1, Rsa1.0_00017.1_g00154.1, Rsa1.0_00273.1_g00009.1, Rsa1.0_00512.1_g00017.1, Rsa1.0_02165.1_g00002.1,
Rsa1.0_01747.1_g00007.1, Rsa1.0_02021.1_g00003.1, Rsa1.0_01182.1_g00013.1, Rsa1.0_00178.1_g00022.1, Rsa1.0_01866.1_g00006.1, Rsa1.0_00119.1_g00023.1, Rsa1.0_00098.1_g00006.1, Rsa1.0_03157.1_g00002.1, Rsa1.0_00301.1_g00017.1, Rsa1.0_02074.1_g00006.1, Rsa1.0_00654.1_g00013.1, Rsa1.0_00031.1_g00034.1, Rsa1.0_00077.1_g00014.1, Rsa1.0_00755.1_g00004.1, Rsa1.0_03955.1_g00004.1, Rsa1.0_00123.1_g00060.1, Rsa1.0_02943.1_g00003.1, Rsa1.0_00215.1_g00009.1, Rsa1.0_00040.1_g00066.1, Rsa1.0_03387.1_g00004.1, Rsa1.0_00197.1_g00007.1, Rsa1.0_04756.1_g00002.1, Rsa1.0_05321.1_g00002.1, Rsa1.0_00152.1_g00034.1, Rsa1.0_02733.1_g00005.1,
Rsa1.0_01179.1_g00002.1, Rsa1.0_00172.1_g00001.1, Rsa1.0_02041.1_g00010.1, Rsa1.0_00303.1_g00003.1, Rsa1.0_00058.1_g00025.1, Rsa1.0_01453.1_g00008.1, Rsa1.0_02707.1_g00003.1, Rsa1.0_00067.1_g00020.1, Rsa1.0_00868.1_g00008.1, Rsa1.0_02532.1_g00009.1, Rsa1.0_01183.1_g00008.1, Rsa1.0_03976.1_g00002.1, Rsa1.0_01883.1_g00002.1, Rsa1.0_00627.1_g00008.1, Rsa1.0_01578.1_g00007.1, Rsa1.0_00088.1_g00002.1, Rsa1.0_01200.1_g00011.1, Rsa1.0_00291.1_g00008.1, Rsa1.0_01264.1_g00004.1, Rsa1.0_00854.1_g00003.1, Rsa1.0_00478.1_g00012.1, Rsa1.0_01104.1_g00015.1, Rsa1.0_00699.1_g00002.1, Rsa1.0_00563.1_g00014.1, Rsa1.0_01924.1_g00004.1,
Rsa1.0_00491.1_g00014.1, Rsa1.0_06113.1_g00002.1, Rsa1.0_02239.1_g00007.1, Rsa1.0_04773.1_g00001.1, Rsa1.0_00089.1_g00058.1, Rsa1.0_00318.1_g00001.1, Rsa1.0_01747.1_g00008.1, Rsa1.0_01185.1_g00003.1, Rsa1.0_04854.1_g00002.1, Rsa1.0_01129.1_g00005.1, Rsa1.0_00346.1_g00010.1, Rsa1.0_06699.1_g00001.1, Rsa1.0_06803.1_g00004.1, Rsa1.0_00652.1_g00004.1, Rsa1.0_00502.1_g00013.1, Rsa1.0_00008.1_g00011.1, Rsa1.0_00484.1_g00011.1, Rsa1.0_00928.1_g00003.1, Rsa1.0_00085.1_g00003.1, Rsa1.0_00801.1_g00003.1, Rsa1.0_03541.1_g00004.1, Rsa1.0_01589.1_g00002.1, Rsa1.0_00178.1_g00021.1, Rsa1.0_00077.1_g00015.1, Rsa1.0_02750.1_g00004.1,
Rsa1.0_00154.1_g00017.1, Rsa1.0_00139.1_g00009.1, Rsa1.0_00625.1_g00007.1, Rsa1.0_01007.1_g00004.1, Rsa1.0_00406.1_g00013.1, Rsa1.0_00961.1_g00009.1, Rsa1.0_00353.1_g00001.1, Rsa1.0_01965.1_g00006.1, Rsa1.0_04822.1_g00001.1, Rsa1.0_04863.1_g00003.1, Rsa1.0_01543.1_g00001.1, Rsa1.0_00542.1_g00017.1, Rsa1.0_00807.1_g00012.1, Rsa1.0_00323.1_g00041.1, Rsa1.0_00347.1_g00014.1, Rsa1.0_00101.1_g00043.1, Rsa1.0_01185.1_g00004.1, Rsa1.0_00198.1_g00029.1, Rsa1.0_00908.1_g00001.1, Rsa1.0_00324.1_g00006.1, Rsa1.0_00369.1_g00005.1, Rsa1.0_00480.1_g00020.1, Rsa1.0_01077.1_g00003.1, Rsa1.0_00093.1_g00033.1, Rsa1.0_00596.1_g00010.1,
Rsa1.0_04790.1_g00002.1, Rsa1.0_00371.1_g00005.1, Rsa1.0_02329.1_g00003.1, Rsa1.0_00786.1_g00008.1, Rsa1.0_05729.1_g00001.1, Rsa1.0_05979.1_g00002.1, Rsa1.0_00001.1_g00065.1, Rsa1.0_00596.1_g00005.1, Rsa1.0_02975.1_g00001.1, Rsa1.0_00111.1_g00055.1, Rsa1.0_00433.1_g00011.1, Rsa1.0_00384.1_g00006.1, Rsa1.0_00278.1_g00021.1, Rsa1.0_02186.1_g00005.1, Rsa1.0_00611.1_g00004.1, Rsa1.0_04219.1_g00001.1, Rsa1.0_00017.1_g00002.1, Rsa1.0_00472.1_g00015.1, Rsa1.0_00532.1_g00008.1, Rsa1.0_05594.1_g00002.1, Rsa1.0_00672.1_g00002.1, Rsa1.0_01237.1_g00003.1, Rsa1.0_02248.1_g00002.1, Rsa1.0_04288.1_g00005.1, Rsa1.0_01951.1_g00005.1,
Rsa1.0_00190.1_g00017.1, Rsa1.0_00016.1_g00056.1, Rsa1.0_00195.1_g00026.1, Rsa1.0_01651.1_g00001.1, Rsa1.0_00015.1_g00045.1, Rsa1.0_00905.1_g00012.1, Rsa1.0_02089.1_g00009.1, Rsa1.0_00289.1_g00003.1, Rsa1.0_01819.1_g00006.1, Rsa1.0_01081.1_g00027.1, Rsa1.0_00134.1_g00003.1, Rsa1.0_00104.1_g00014.1, Rsa1.0_04428.1_g00004.1, Rsa1.0_00135.1_g00031.1, Rsa1.0_00213.1_g00006.1, Rsa1.0_06793.1_g00003.1, Rsa1.0_00360.1_g00018.1, Rsa1.0_05395.1_g00002.1, Rsa1.0_00224.1_g00030.1, Rsa1.0_00159.1_g00011.1, Rsa1.0_00863.1_g00015.1, Rsa1.0_00081.1_g00028.1, Rsa1.0_03885.1_g00003.1, Rsa1.0_02914.1_g00002.1, Rsa1.0_02720.1_g00006.1,
Rsa1.0_06262.1_g00001.1, Rsa1.0_03100.1_g00001.1, Rsa1.0_01620.1_g00001.1, Rsa1.0_04125.1_g00001.1, Rsa1.0_00825.1_g00005.1, Rsa1.0_00572.1_g00011.1, Rsa1.0_00073.1_g00011.1, Rsa1.0_00897.1_g00011.1, Rsa1.0_00035.1_g00005.1, Rsa1.0_00344.1_g00006.1, Rsa1.0_00816.1_g00016.1, Rsa1.0_00282.1_g00018.1, Rsa1.0_02401.1_g00003.1, Rsa1.0_00055.1_g00043.1, Rsa1.0_00668.1_g00010.1, Rsa1.0_01249.1_g00013.1, Rsa1.0_01960.1_g00007.1, Rsa1.0_01386.1_g00007.1, Rsa1.0_01327.1_g00012.1, Rsa1.0_00005.1_g00032.1, Rsa1.0_00098.1_g00018.1, Rsa1.0_00141.1_g00026.1, Rsa1.0_01478.1_g00001.1, Rsa1.0_01113.1_g00003.1, Rsa1.0_00556.1_g00016.1,
Rsa1.0_03043.1_g00002.1, Rsa1.0_01144.1_g00005.1, Rsa1.0_00078.1_g00031.1, Rsa1.0_00236.1_g00014.1, Rsa1.0_00585.1_g00012.1, Rsa1.0_00343.1_g00013.1, Rsa1.0_04161.1_g00005.1, Rsa1.0_00073.1_g00008.1, Rsa1.0_01760.1_g00007.1, Rsa1.0_01085.1_g00009.1, Rsa1.0_00065.1_g00043.1, Rsa1.0_04288.1_g00003.1, Rsa1.0_00119.1_g00003.1, Rsa1.0_02186.1_g00002.1, Rsa1.0_04159.1_g00003.1, Rsa1.0_00313.1_g00004.1, Rsa1.0_00017.1_g00007.1, Rsa1.0_00100.1_g00036.1, Rsa1.0_00198.1_g00030.1, Rsa1.0_04322.1_g00002.1, Rsa1.0_00734.1_g00011.1, Rsa1.0_00294.1_g00016.1, Rsa1.0_02871.1_g00001.1, Rsa1.0_06772.1_g00003.1, Rsa1.0_02881.1_g00003.1,
Rsa1.0_00612.1_g00005.1, Rsa1.0_00168.1_g00019.1, Rsa1.0_00171.1_g00012.1, Rsa1.0_01570.1_g00005.1, Rsa1.0_00445.1_g00009.1, Rsa1.0_05542.1_g00004.1, Rsa1.0_00038.1_g00038.1, Rsa1.0_02319.1_g00006.1, Rsa1.0_06996.1_g00002.1, Rsa1.0_00706.1_g00033.1, Rsa1.0_00217.1_g00014.1, Rsa1.0_00211.1_g00016.1, Rsa1.0_00026.1_g00041.1, Rsa1.0_03321.1_g00004.1, Rsa1.0_00108.1_g00081.1, Rsa1.0_05157.1_g00001.1, Rsa1.0_06390.1_g00002.1, Rsa1.0_00067.1_g00007.1, Rsa1.0_00026.1_g00056.1, Rsa1.0_00451.1_g00015.1, Rsa1.0_02373.1_g00005.1, Rsa1.0_01534.1_g00002.1, Rsa1.0_01182.1_g00014.1, Rsa1.0_02606.1_g00002.1, Rsa1.0_00055.1_g00060.1,
Rsa1.0_05922.1_g00001.1, Rsa1.0_00082.1_g00006.1, Rsa1.0_02867.1_g00005.1, Rsa1.0_00307.1_g00005.1, Rsa1.0_04111.1_g00004.1, Rsa1.0_00363.1_g00004.1, Rsa1.0_01905.1_g00003.1, Rsa1.0_06333.1_g00001.1, Rsa1.0_00122.1_g00022.1, Rsa1.0_00213.1_g00019.1, Rsa1.0_03738.1_g00003.1, Rsa1.0_05964.1_g00003.1, Rsa1.0_00503.1_g00016.1, Rsa1.0_02060.1_g00002.1, Rsa1.0_00347.1_g00005.1, Rsa1.0_00118.1_g00020.1, Rsa1.0_00347.1_g00006.1, Rsa1.0_00472.1_g00016.1, Rsa1.0_01329.1_g00001.1, Rsa1.0_01225.1_g00006.1, Rsa1.0_00264.1_g00014.1, Rsa1.0_05239.1_g00003.1, Rsa1.0_00040.1_g00067.1, Rsa1.0_00016.1_g00067.1, Rsa1.0_06447.1_g00001.1,
Rsa1.0_00113.1_g00010.1, Rsa1.0_00014.1_g00004.1, Rsa1.0_02558.1_g00002.1, Rsa1.0_00893.1_g00007.1, Rsa1.0_01494.1_g00001.1, Rsa1.0_02184.1_g00003.1, Rsa1.0_02668.1_g00003.1, Rsa1.0_00157.1_g00048.1, Rsa1.0_03839.1_g00001.1, Rsa1.0_00036.1_g00015.1
